KN539406.1_FG004 targets
Oryza longistaminata, PlantRegMap

Method: promoter motif matches that lie in conserved elements or pass the FunTFBS conservation filter

Targets with a functional binding site (FunTFBS) (10):
KN538920.1_FG017, KN540804.1_FG003, KN539406.1_FG004, KN538722.1_FG005, KN542550.1_FG001, KN541624.1_FG001, KN538727.1_FG040, KN538848.1_FG012, KN539163.1_FG005, KN539894.1_FG005

Targets with a motif in a conserved element (33):
AMDW01126071.1_FG004, KN538681.1_FG128, KN538682.1_FG204, KN538684.1_FG146, KN538687.1_FG012, KN538687.1_FG092, KN538688.1_FG097, KN538713.1_FG062, KN538722.1_FG035, KN538742.1_FG010, KN538748.1_FG012, KN538834.1_FG003, KN538840.1_FG004, KN538902.1_FG021, KN538945.1_FG012, KN538994.1_FG008, KN539152.1_FG010, KN539158.1_FG011, KN539263.1_FG006, KN539445.1_FG002, KN539465.1_FG005, KN539560.1_FG010, KN539865.1_FG001, KN539900.1_FG006, KN539943.1_FG003,
KN540278.1_FG006, KN540394.1_FG003, KN540720.1_FG004, KN540819.1_FG001, KN541153.1_FG003, KN541545.1_FG001, KN541634.1_FG002, KN543014.1_FG001
